Organism: Rattus norvegicus (translated from human by orthology)
Evidence: text mining, prediction, high-throughput screens or automatic expansion of pathway diagrams; not curated as such by hand

Text-mined or predicted regulation:
1. Transcription factors without a cited paper, each regulates transcription of [this gene product]: A0A8I5ZMQ8, E2f4, Egr1 [PAZAR, DoRothEA confidence D]; A0A8I6AE94, Atf4, Etv4, Hbp1, Klf1, Mynn [ReMap, DoRothEA confidence D]; Esr1 [HOCOMOCO, PAZAR, DoRothEA confidence C]

Target: Rnpepl1
Identifier: M0RA44